Exo1
Organism: Mus musculus (translated from human by orthology)
Identifier: Q9QZ11
Protein name: Exonuclease 1

Regulation collected from pathway and interaction resources:
- Atr activates (majority of sources) or inhibits Exo1 [ACSN, REACH, SPIKE, dbPTM; PMID 11438669, 11877377, 15459660, 15798197, 15867354, 17102137, 17116885, 17296725, 17384638, 17582221, 18048416, 18677104, 18756267, 19282663, 19622404, 19793801, 20019063, 24705021, 25956864, 17525332]
- Atm (Serine-protein kinase ATM) inhibits (majority of sources) or activates Exo1 [ACSN, REACH, RLIMS-P, SIGNOR, SPIKE, Sparser; PMID 11438669, 11877377, 12607003, 15459660, 15867354, 15964794, 16163361, 17303408, 18048416, 18756267, 20019063, 23847781, 23675572, 24705021, 25956864, 26240375, 17525332]
- Chek2 (Serine/threonine-protein kinase Chk2) inhibits Exo1 [ACSN, SIGNOR; PMID 11438669, 15459660, 15810020, 15867354, 17464182, 18048416, 18566216, 18756267, 20019063, 20690856]
- Chek1 (Serine/threonine-protein kinase Chk1) acts on Exo1 [PhosphoSite, Sparser; PMID 18048416, 22222486, 31053472]
- Pcna (DNA sliding clamp PCNA) inhibits Exo1 [BioGRID, ELM, HINT, SPIKE, Wang; PMID 20970388, 15225546, 16189514]
- Myc (Myc proto-oncogene protein) activates Exo1 [SPIKE; PMID 17093053]
- Signalling regulators without a cited paper, each acts on Exo1: Prkaa1 [PhosphoSite]
- Signalling regulators without a cited paper, each activates Exo1: Recql [Wang]
- E2f4 (Transcription factor E2F4) regulates transcription of Exo1 [ENCODE-proximal, HTRIdb, PAZAR, ReMap, DoRothEA confidence B; PMID 17531812]
- Tcf3 represses transcription of Exo1 [ExTRI, TRRUST, DoRothEA confidence D; PMID 19698732]
- Phosphorylation at Ser737 by Chek1 [PhosphoSite, Sparser; PMID 31053472]; Prkaa1 [PhosphoSite]
- Binding partners, no direction known: Blm [BioGRID, DIP, HINT; PMID 18971343, 31153714]; Mlh1 [ELM, HINT, HPRD, Lit-BM-17, SPIKE; PMID 19015241, 11427529, 11429708, 12810663, 14676842, 21533173, 22222486, 32814904, 17148452, 16189514, 18157157]; Msh2 [BioGRID, ELM, HINT, HPRD, Lit-BM-17, SPIKE; PMID 10856833, 9788596, 35166826, 11427529, 11429708, 14676842, 19015241, 22222486, 33961781, 16189514, 18157157]; Rbbp8 [HINT, IntAct; PMID 21052091, 26807646]; Ywhab [HINT, Lit-BM-17; PMID 21533173, 22222486, 24255178, 35271311]; Ywhae [HINT, Lit-BM-17; PMID 21533173, 22222486, 35271311]; Ywhag [HINT, Lit-BM-17; PMID 22222486, 35271311]; Ywhah [HINT, Lit-BM-17; PMID 22222486, 33961781, 35271311]; Ywhaq [HINT, Lit-BM-17; PMID 22222486, 35271311]; Ywhaz [HINT, Lit-BM-17; PMID 21533173, 22222486, 35271311]